AMPK inhibits chREBP transcriptional activation activity

Organism: Dictyostelium discoideum
Source: Reactome R-DDI-163680; GO: regulation of fatty acid biosynthetic process (GO:0042304)

Inferred computationally, by protein orthology, from the curated human pathway; names of forms and residue numbers follow that pathway's proteins.

References, PMID: 15509864, 11724780, 12829246, 10698692

Parent pathway: Integration of energy metabolism

Steps:

Reaction 1: AMP binds to gamma subunit of AMP kinase heterotrimer
AMP + AMPK heterotrimer (inactive) → AMPK heterotrimer:AMP
Location: nucleoplasm
Where:
  AMPK heterotrimer (inactive) = complex of prkab(1-272), PRKAA2 (snfA), prkag(1-569)
  AMPK heterotrimer:AMP = complex of prkab(1-272), AMPK gamma2:AMP, PRKAA2 (snfA)
  AMPK gamma2:AMP = complex of AMP, prkag(1-569)
References, PMID: 10698692

Members (3): prkab, prkag, snfA